Lymphocyte antigen 96 (MD2, Ly96, UniProt Q56DL5)

Organism: Rattus norvegicus

Regulation:
LPS core activates (+) [Toll-like receptor 4:Lymphocyte antigen 96]
Monocyte differentiation antigen CD14 activates (+) [Toll-like receptor 4:Lymphocyte antigen 96]
[Toll-like receptor 4:Lymphocyte antigen 96] activates (+) [Toll/interleukin-1 receptor domain-containing adapter protein:Toll-interacting protein]